# Riboflavin metabolism - Danio aesculapii (panther danio)
KEGG pathway daes00740
Organism: Danio aesculapii (panther danio) (Eukaryotes > Animals > Fishes > Cypriniformes)
The steps and any description are KEGG's general ones. This genome's genes are matched to them by orthology.
Only part of this genome's gene assignments is listed here.
Class: Metabolism > Metabolism of cofactors and vitamins

Reactions
Riboflavin => FMN. ATP + Riboflavin <=> ADP + FMN (R00549, EC 2.7.1.26). Catalysed by riboflavin kinase: rfk (130233222).
FMN => FAD. ATP + FMN <=> Diphosphate + FAD (R00161, EC 2.7.7.2). Catalysed by FAD synthetase: flad1 (130243489).
FMN => Riboflavin. FMN + H2O <=> Riboflavin + Orthophosphate (R00548, EC 3.1.3.2). Catalysed by tartrate-resistant acid phosphatase type 5: acp5b (130218401), acp5a (130230025).
FAD => FMN. FAD + H2O <=> AMP + FMN (R00160, EC 3.6.1.9). Catalysed by ectonucleotide pyrophosphatase/phosphodiesterase family member 1/3: 130246813, enpp1 (130247449).
